A KEGG organism pathway
Organism: Flammeovirga kamogawensis (Prokaryotes > Bacteria > Bacteroidota > Flammeovirga)
Genes are placed on KEGG's reference pathway by orthology. The organism may not use every step.

Genes:
  KM029_06000: undecaprenyl/decaprenyl-phosphate alpha-N-acetylglucosaminyl 1-phosphate transferase [K02851; EC 2.7.8.33, 2.7.8.35]
  KM029_17600: undecaprenyl/decaprenyl-phosphate alpha-N-acetylglucosaminyl 1-phosphate transferase [K02851; EC 2.7.8.33, 2.7.8.35]

Name of this pathway: O-Antigen repeat unit biosynthesis - Flammeovirga kamogawensis
KEGG pathway fka00542
Class: Metabolism > Glycan biosynthesis and metabolism
